A KEGG organism pathway
Organism: Dermatophagoides pteronyssinus (European house dust mite) (Eukaryotes > Animals > other Arthropods > Chelicerates)
The steps and any description are KEGG's general ones. This genome's genes are matched to them by orthology.

Reactions:
  Ammonia => L-Glutamine. ATP + L-Glutamate + Ammonia <=> ADP + Orthophosphate + L-Glutamine (R00253, EC 6.3.1.2). Catalysed by glutamine synthetase: 113790525, 113796265, 113798128, 113798147.
  L-Glutamine => Carbamoyl phosphate. 2 ATP + L-Glutamine + HCO3- + H2O <=> 2 ADP + Orthophosphate + L-Glutamate + Carbamoyl phosphate (R00575, EC 6.3.5.5). Catalysed by carbamoyl-phosphate synthase / aspartate carbamoyltransferase / dihydroorotase: r (113795876).
  L-Arginine => L-Ornithine + Urea. L-Arginine + H2O <=> L-Ornithine + Urea (R00551, EC 3.5.3.1). Catalysed by arginase: arg (113794270).
  L-Glutamate <=> Ammonia. L-Glutamate + NAD+ + H2O <=> 2-Oxoglutarate + Ammonia + NADH + H+ (R00243, EC 1.4.1.3). Catalysed by glutamate dehydrogenase (NAD(P)+): Gdh (113796431).
  L-Glutamate <=> Ammonia. L-Glutamate + NADP+ + H2O <=> 2-Oxoglutarate + Ammonia + NADPH + H+ (R00248, EC 1.4.1.3). Catalysed by glutamate dehydrogenase (NAD(P)+): Gdh.
  L-Arginine <=> L-Citrulline. 2 L-Arginine + 4 Oxygen + 3 NADPH + 3 H+ <=> 2 Nitric oxide + 2 L-Citrulline + 3 NADP+ + 4 H2O (R00557, EC 1.14.13.39). Catalysed by nitric-oxide synthase, brain: Nos (113792010).
  L-Glutamine => Ammonia. L-Glutamine + H2O <=> L-Glutamate + Ammonia (R00256, EC 6.3.5.5). Catalysed by carbamoyl-phosphate synthase / aspartate carbamoyltransferase / dihydroorotase: r.
  2-Oxoglutarate => L-Glutamate. L-Alanine + 2-Oxoglutarate <=> Pyruvate + L-Glutamate (R00258, EC 2.6.1.2). Catalysed by alanine transaminase: 113791880, 113798708.
  2-Oxoglutarate => L-Glutamate. L-Aspartate + 2-Oxoglutarate <=> Oxaloacetate + L-Glutamate (R00355, EC 2.6.1.1). Catalysed by aspartate aminotransferase, cytoplasmic: Got1 (113798183); aspartate aminotransferase, mitochondrial: 113790450, Got2 (113799269).

This pathway is Arginine biosynthesis - Dermatophagoides pteronyssinus (European house dust mite).
KEGG pathway dpte00220
Class: Metabolism > Amino acid metabolism
